Organism: Candidatus Nitrosopelagicus brevis. Proteins placed by automatic annotation (unreviewed entries).

Sub-pathway: 2-hydroxy-3-oxobutyl phosphate from D-ribulose 5-phosphate
Step 1 of 1: 3,4-dihydroxy-2-butanone-4-phosphate synthase (EC 4.1.99.12). Genes: A7X95_04310 (A0A0A7UZ35)
  D-ribulose 5-phosphate = (2S)-2-hydroxy-3-oxobutyl phosphate + formate + H(+) [RHEA:18457]

Sub-pathway: riboflavin from 2-hydroxy-3-oxobutyl phosphate and 5-amino-6-(D-ribitylamino)uracil
Step 1 of 2: 6,7-dimethyl-8-ribityllumazine synthase (EC 2.5.1.78). Genes: A7X95_04305 (A0A2R6TAG4)
  (2S)-2-hydroxy-3-oxobutyl phosphate + 5-amino-6-(D-ribitylamino)uracil = 6,7-dimethyl-8-(1-D-ribityl)lumazine + phosphate + 2 H2O + H(+) [RHEA:26152]

Not placed at a step:
Other members. Genes: A7X95_04290 (A0A2R6TAM4)

Pathway: riboflavin biosynthesis (cofactor biosynthesis) in Candidatus Nitrosopelagicus brevis.
